# Solute transport > carrier-mediated transport > MFS superfamily > DHA-1 family

Organism: Asparagus officinalis
Source: MapMan bin assignment (PLAZA 5.0)

Solute transport > carrier-mediated transport > MFS superfamily > DHA-1 family > metal chelator transporter (ZIF/TOM) (6):
- evm.TU.AsparagusV1_02.1972.V1.1
- evm.TU.AsparagusV1_02.1977.V1.1
- evm.TU.AsparagusV1_02.1973.V1.1
- evm.TU.AsparagusV1_02.2005.V1.1
- evm.TU.AsparagusV1_08.3059.V1.1
- evm.TU.AsparagusV1_02.1978.V1.1

Solute transport > carrier-mediated transport > MFS superfamily > DHA-1 family > metal chelator transporter (TCR) (4):
- evm.TU.AsparagusV1_04.2180.V1.1
- evm.TU.AsparagusV1_09.29.V1.1
- evm.TU.AsparagusV1_09.31.V1.1
- evm.TU.AsparagusV1_10.157.V1.1

Solute transport > carrier-mediated transport > MFS superfamily > DHA-1 family > phosphate transporter (PHT5) (2):
evm.TU.AsparagusV1_04.2982.V1.1, evm.TU.AsparagusV1_08.423.V1.1

Identifier: 24.2.2.2
Parent bin: Solute transport > carrier-mediated transport > MFS superfamily
Child terms with annotated genes: Solute transport > carrier-mediated transport > MFS superfamily > DHA-1 family > metal chelator transporter (ZIF/TOM) (6); Solute transport > carrier-mediated transport > MFS superfamily > DHA-1 family > metal chelator transporter (TCR) (4); Solute transport > carrier-mediated transport > MFS superfamily > DHA-1 family > phosphate transporter (PHT5) (2)
